Organism: Streptomyces sioyaensis. Proteins placed by automatic annotation (unreviewed entries).

Sub-pathway: dUMP from dCTP
Step 1 of 1: dCTP deaminase (dUMP-forming) (EC 3.5.4.30). Genes: dcd (EST54_26310, A0A4Q1QUI6)
  dCTP + 2 H2O = dUMP + NH4(+) + diphosphate [RHEA:19205]

Sub-pathway: dUMP from dCTP (dUTP route)
Step 2 of 2: dUTP diphosphatase (EC 3.6.1.23). Genes: dut (EST54_26015, A0A4Q1QKY2)
  dUTP + H2O = dUMP + diphosphate + H(+) [RHEA:10248]

Pathway: dUMP biosynthesis (pyrimidine metabolism) in Streptomyces sioyaensis.
